Glycine, serine and threonine metabolism - Jeotgalibacillus sp. 10bf12
KEGG pathway jeb00260
Organism: Jeotgalibacillus sp. 10bf12
Derived from the reference map by orthology, which does not show that the pathway is active here.
Only part of this genome's gene assignments is listed here.
Class: Metabolism > Amino acid metabolism

Glycine cleavage system (module M00621, partly present)
1) Glycine + Lipoylprotein => [Protein]-S8-aminomethyldihydrolipoyllysine + CO2. Reaction R03425.
2) [Protein]-S8-aminomethyldihydrolipoyllysine + Tetrahydrofolate <=> Dihydrolipoylprotein + 5,10-Methylenetetrahydrofolate + Ammonia (R04125, EC 2.1.2.10). Catalysed by glycine cleavage system T protein (aminomethyltransferase): gcvT (DH10bf12_14130).
3) Dihydrolipoylprotein => Lipoylprotein. Dihydrolipoylprotein + NAD+ <=> Lipoylprotein + NADH + H+ (R03815, EC 1.8.1.4). Catalysed by dihydrolipoyl dehydrogenase: lpdA (DH10bf12_11220), lpdA (DH10bf12_13930).
4) From the substrate of step 2: Glycine + Tetrahydrofolate => Ammonia + 5,10-Methylenetetrahydrofolate. Glycine + Tetrahydrofolate + NAD+ <=> 5,10-Methylenetetrahydrofolate + Ammonia + CO2 + NADH + H+ (R01221, EC 1.4.1.27). Catalysed by dihydrolipoyl dehydrogenase: lpdA; glycine cleavage system T protein (aminomethyltransferase): gcvT.
